# Spmip9
Organism: Mus musculus (translated from human by orthology)
Identifier: Q9DAG4
Protein name: Protein SPMIP9

Regulation collected from pathway and interaction resources:
E2f4 (Transcription factor E2F4) regulates transcription of Spmip9 [HTRIdb; PMID 17531812]
Binding partners, no direction known: Dazap2 [HuRI, IntAct; PMID 25416956, 31515488, 32296183]; Krtap6-1 [HuRI, IntAct; PMID 32296183]; Krtap6-5 [HuRI, IntAct; PMID 32296183]; Rbpms [HPRD, HuRI, IntAct, SPIKE; PMID 16189514, 25416956]; Trip13 [HPRD, HuRI, IntAct, SPIKE; PMID 16189514, 25416956, 32296183]